Peptidoglycan recycling in Allobrachymonas denitrificans DSM 15123

Class: Cell wall biogenesis. Proteins placed by automatic annotation (unreviewed entries).

Member: anhydro-N-acetylmuramic acid kinase (EC 2.7.1.170). Genes: anmK (SAMN02745977_01336, A0A1H8GUX2)
  1,6-anhydro-N-acetyl-beta-muramate + ATP + H2O = N-acetyl-D-muramate 6-phosphate + ADP + H(+) [RHEA:24952]
Member: UDP-N-acetylmuramate L-alanyl-gamma-D-glutamyl-meso-2,6-diaminoheptanedioate ligase (EC 6.3.2.45). Genes: mpl (SAMN02745977_00272, A0A1H8DCE1)
  UDP-N-acetyl-alpha-D-muramate + L-alanyl-gamma-D-glutamyl-meso-2,6-diaminopimelate + ATP = UDP-N-acetyl-alpha-D-muramoyl-L-alanyl-gamma-D-glutamyl-meso-2,6-diaminopimelate + ADP + phosphate + H(+) [RHEA:29563]
Other members. Genes: nagZ (SAMN02745977_00867, A0A1H8EYX8)
